A KEGG organism pathway
Organism: Manduca sexta (tobacco hornworm) (Eukaryotes > Animals > Insects > Lepidoptera)
Projected from a reference pathway through KEGG orthologs, so not all of it need apply to this organism.

Reaction sequence 1 (genes listed for only part of it):
1) L-Lysine => N6-(L-1,3-Dicarboxypropyl)-L-lysine. N6-(L-1,3-Dicarboxypropyl)-L-lysine + NADP+ + H2O <=> L-Lysine + 2-Oxoglutarate + NADPH + H+ (R00716, EC 1.5.1.8). Catalysed by alpha-aminoadipic semialdehyde synthase: LKRSDH (115445397).
2) N6-(L-1,3-Dicarboxypropyl)-L-lysine <=> L-2-Aminoadipate 6-semialdehyde. N6-(L-1,3-Dicarboxypropyl)-L-lysine + NAD+ + H2O <=> L-Glutamate + L-2-Aminoadipate 6-semialdehyde + NADH + H+ (R02313, EC 1.5.1.9). Catalysed by alpha-aminoadipic semialdehyde synthase: LKRSDH.
3) L-2-Aminoadipate 6-semialdehyde => L-2-Aminoadipate. L-2-Aminoadipate 6-semialdehyde + NAD+ + H2O <=> L-2-Aminoadipate + NADH + H+ (R03102, EC 1.2.1.31). Catalysed by aldehyde dehydrogenase family 7 member A1: 119191946, Aldh7A1 (115442380). Alternatively: L-2-Aminoadipate 6-semialdehyde + NADP+ + H2O <=> L-2-Aminoadipate + NADPH + H+ (R03103, EC 1.2.1.31). Catalysed by aldehyde dehydrogenase family 7 member A1: 119191946, Aldh7A1.
4) L-2-Aminoadipate <=> 2-Oxoadipate. Reaction R01939. No gene is listed for this step.
5) 2-Oxoadipate + Enzyme N6-(lipoyl)lysine => [Dihydrolipoyllysine-residue succinyltransferase] S-glutaryldihydrolipoyllysine. 2-Oxoadipate + Enzyme N6-(lipoyl)lysine <=> [Dihydrolipoyllysine-residue succinyltransferase] S-glutaryldihydrolipoyllysine + CO2 (R01940, EC 1.2.4.-). Catalysed by 2-oxoadipate dehydrogenase E1 component: 115440187. Alternatively: 2-Oxoadipate + Thiamin diphosphate <=> 4-Carboxy-1-hydroxybutyryl-ThPP + CO2 (R13166, EC 1.2.4.-). Catalysed by 2-oxoadipate dehydrogenase E1 component: 115440187. Then: 4-Carboxy-1-hydroxybutyryl-ThPP + Enzyme N6-(lipoyl)lysine <=> [Dihydrolipoyllysine-residue succinyltransferase] S-glutaryldihydrolipoyllysine + Thiamin diphosphate (R13167, EC 1.2.4.-). Catalysed by 2-oxoadipate dehydrogenase E1 component: 115440187.
6) [Dihydrolipoyllysine-residue succinyltransferase] S-glutaryldihydrolipoyllysine => Glutaryl-CoA. Glutaryl-CoA + Enzyme N6-(dihydrolipoyl)lysine <=> CoA + [Dihydrolipoyllysine-residue succinyltransferase] S-glutaryldihydrolipoyllysine (R02571, EC 2.3.1.61). Catalysed by 2-oxoglutarate dehydrogenase E2 component (dihydrolipoamide succinyltransferase): 115450402, 115451909, 119189140.
- Alternative to steps 5-6: 2-Oxoadipate => Glutaryl-CoA. 2-Oxoadipate + CoA + NAD+ <=> Glutaryl-CoA + CO2 + NADH + H+ (R01933, EC 1.2.1.-). Catalysed by dihydrolipoyl dehydrogenase: DLDH (115441058); 2-oxoglutarate dehydrogenase E2 component (dihydrolipoamide succinyltransferase): 115450402, 115451909, 119189140; 2-oxoadipate dehydrogenase E1 component: 115440187.
7) New starting compound: Enzyme N6-(dihydrolipoyl)lysine => Enzyme N6-(lipoyl)lysine. Enzyme N6-(dihydrolipoyl)lysine + NAD+ <=> Enzyme N6-(lipoyl)lysine + NADH + H+ (R07618, EC 1.8.1.4). Catalysed by dihydrolipoyl dehydrogenase: DLDH.
8) From the product of step 6: Glutaryl-CoA => Crotonoyl-CoA. Glutaryl-CoA + Electron-transferring flavoprotein <=> Crotonoyl-CoA + Reduced electron-transferring flavoprotein + CO2 (R02488, EC 1.3.8.6). Catalysed by glutaryl-CoA dehydrogenase: 115456122.
9) Crotonoyl-CoA => (S)-3-Hydroxybutanoyl-CoA. (S)-3-Hydroxybutanoyl-CoA <=> Crotonoyl-CoA + H2O (R03026, EC 4.2.1.17). Catalysed by enoyl-CoA hydratase: Echs1 (115452893); enoyl-CoA hydratase / long-chain 3-hydroxyacyl-CoA dehydrogenase: Mtpalpha (115449399).
10) (S)-3-Hydroxybutanoyl-CoA <=> Acetoacetyl-CoA. (S)-3-Hydroxybutanoyl-CoA + NAD+ <=> Acetoacetyl-CoA + NADH + H+ (R01975, EC 1.1.1.35). Catalysed by 3-hydroxyacyl-CoA dehydrogenase: 3HCD (115444201), 115444176.

Further reactions:
- Acetoacetyl-CoA => Acetyl-CoA. 2 Acetyl-CoA <=> CoA + Acetoacetyl-CoA (R00238, EC 2.3.1.9). Catalysed by acetyl-CoA C-acetyltransferase: Acat1 (115441760).
- L-Pipecolate => (S)-2,3,4,5-Tetrahydropyridine-2-carboxylate. L-Pipecolate + Oxygen <=> (S)-2,3,4,5-Tetrahydropyridine-2-carboxylate + Hydrogen peroxide (R02204, EC 1.5.3.7). Catalysed by sarcosine oxidase / L-pipecolate oxidase: 115452619.
- Protein lysine => Procollagen 5-hydroxy-L-lysine. Protein lysine + 2-Oxoglutarate + Oxygen <=> Procollagen 5-hydroxy-L-lysine + Succinate + CO2 (R03376, EC 1.14.11.4). Catalysed by procollagen-lysine,2-oxoglutarate 5-dioxygenase, invertebrate: Plod (115441158).
- Procollagen 5-hydroxy-L-lysine => 5-(D-Galactosyloxy)-L-lysine-procollagen. UDP-alpha-D-galactose + Procollagen 5-hydroxy-L-lysine <=> UDP + 5-(D-Galactosyloxy)-L-lysine-procollagen (R03380, EC 2.4.1.50). Catalysed by collagen beta-1,O-galactosyltransferase: Cap-d3 (115451083).
- L-Hydroxylysine => 5-Phosphooxy-L-lysine. GTP + L-Hydroxylysine <=> GDP + 5-Phosphooxy-L-lysine (R03378, EC 2.7.1.81). Catalysed by hydroxylysine kinase: 119190758, 115444616.
- Protein lysine => Protein N6-methyl-L-lysine. Protein lysine + S-Adenosyl-L-methionine <=> Protein N6-methyl-L-lysine + S-Adenosyl-L-homocysteine (R03875, EC 2.1.1.354, 2.1.1.355, 2.1.1.356, 2.1.1.357, 2.1.1.359, 2.1.1.360, 2.1.1.361, 2.1.1.367). Catalysed by [histone H3]-lysine9 N-methyltransferase (ecotropic virus integration site 1 protein): 115440240; [histone H3]-lysine4 N-trimethyltransferase ASH1L: ash1 (115450889); [histone H3]-lysine4 N-trimethyltransferase MLL1: trx (115451101); [histone H3]-lysine4 N-trimethyltransferase MLL3: 115447612; [histone H3]-lysine4 N-trimethyltransferase MLL5: upSET (115450695); [histone H3]-lysine9 N-trimethyltransferase SUV39H: Eif2g (115444008); [histone H3]-lysine9 N-trimethyltransferase EHMT: G9a (115449665), 119192747; [histone H3]-lysine4 N-trimethyltransferase SETD1: Set1 (115441302); [histone H3]-lysine36 N-trimethyltransferase: Set2 (115443705); [histone H3]-lysine4/36 N-trimethyltransferase SMYD: Smyd3 (115443327); [histone H3]-lysine79 N-trimethyltransferase: gpp (115444971); [histone H4]-lysine20 N-methyltransferase SETD8: Set8 (115441344); [histone H3]-lysine27 N-trimethyltransferase EZH2: E(z) (115452002); [histone H3]-lysine36 N-dimethyltransferase SETMAR: 115445562; [histone H3]-lysine36 N-dimethyltransferase NSD1: 115452467.
- Protein N6-methyl-L-lysine => Protein N6,N6-dimethyl-L-lysine. S-Adenosyl-L-methionine + Protein N6-methyl-L-lysine <=> S-Adenosyl-L-homocysteine + Protein N6,N6-dimethyl-L-lysine (R04866, EC 2.1.1.354, 2.1.1.355, 2.1.1.356, 2.1.1.357, 2.1.1.359, 2.1.1.360, 2.1.1.362). Catalysed by [histone H3]-lysine4 N-trimethyltransferase ASH1L: ash1; [histone H3]-lysine4 N-trimethyltransferase MLL1: trx; [histone H3]-lysine4 N-trimethyltransferase MLL3: 115447612; [histone H3]-lysine4 N-trimethyltransferase MLL5: upSET; [histone H3]-lysine9 N-trimethyltransferase SUV39H: Eif2g; [histone H3]-lysine9 N-trimethyltransferase EHMT: G9a, 119192747; [histone H3]-lysine4 N-trimethyltransferase SETD1: Set1; [histone H3]-lysine36 N-trimethyltransferase: Set2; [histone H3]-lysine4/36 N-trimethyltransferase SMYD: Smyd3; [histone H3]-lysine79 N-trimethyltransferase: gpp; [histone H4]-N-methyl-L-lysine20 N-methyltransferase: Hmt4-20 (115445850); [histone H3]-lysine27 N-trimethyltransferase EZH2: E(z); [histone H3]-lysine36 N-dimethyltransferase SETMAR: 115445562; [histone H3]-lysine36 N-dimethyltransferase NSD1: 115452467.
- Protein N6,N6-dimethyl-L-lysine => Protein N6,N6,N6-trimethyl-L-lysine. S-Adenosyl-L-methionine + Protein N6,N6-dimethyl-L-lysine <=> S-Adenosyl-L-homocysteine + Protein N6,N6,N6-trimethyl-L-lysine (R04867, EC 2.1.1.354, 2.1.1.355, 2.1.1.356, 2.1.1.359, 2.1.1.360, 2.1.1.366). Catalysed by [histone H3]-lysine4 N-trimethyltransferase ASH1L: ash1; [histone H3]-lysine4 N-trimethyltransferase MLL1: trx; [histone H3]-lysine4 N-trimethyltransferase MLL3: 115447612; [histone H3]-lysine4 N-trimethyltransferase MLL5: upSET; [histone H3]-lysine9 N-trimethyltransferase SUV39H: Eif2g; [histone H3]-lysine9 N-trimethyltransferase EHMT: G9a, 119192747; [histone H3]-N6,N6-dimethyl-lysine9 N-methyltransferase: egg (115449535); [histone H3]-lysine4 N-trimethyltransferase SETD1: Set1; [histone H3]-lysine36 N-trimethyltransferase: Set2; [histone H3]-lysine4/36 N-trimethyltransferase SMYD: Smyd3; [histone H3]-lysine79 N-trimethyltransferase: gpp; [histone H3]-lysine27 N-trimethyltransferase EZH2: E(z); [histone H3]-lysine36 N-dimethyltransferase NSD1: 115452467.
- 4-Trimethylammoniobutanal => 4-Trimethylammoniobutanoate. 4-Trimethylammoniobutanal + NAD+ + H2O <=> 4-Trimethylammoniobutanoate + NADH + H+ (R03283, EC 1.2.1.3). Catalysed by aldehyde dehydrogenase (NAD+): Aldh (115451173), 115443907, 115443909, 115449568; aldehyde dehydrogenase family 7 member A1: 119191946, Aldh7A1.
- 4-Trimethylammoniobutanoate => Carnitine. 4-Trimethylammoniobutanoate + 2-Oxoglutarate + Oxygen <=> Carnitine + Succinate + CO2 (R02397, EC 1.14.11.1). Catalysed by gamma-butyrobetaine dioxygenase: 115448305, Tmlh (115442174).

The pathway described above: Lysine degradation - Manduca sexta (tobacco hornworm)
KEGG pathway msex00310
Class: Metabolism > Amino acid metabolism
